Isoprenoid biosynthesis in Urbifossiella limnaea ETA A1

Genome GCF_007747215.1 (Planctomycetota); 10 of 18 orthologous groups present.

- GlpA, Glycerol-3-phosphate dehydrogenase (COG0578; EC 1.1.5.3): ETAA1_RS29025 (WP_202920497.1, 492 aa)
- GldA, Glycerol dehydrogenase (COG0371; EC 1.1.1.6): ETAA1_RS19390 (WP_145241351.1, 348 aa)
- LldD, Isopentenyl-diphosphate delta-isomerase (COG1304; EC 5.3.3.2): ETAA1_RS05355 (WP_145234999.1, 386 aa)
- Dxr, 1-deoxy-D-xylulose 5-phosphate reductoisomerase (COG0743; EC 1.1.1.267): ETAA1_RS27835 (WP_145243891.1, 391 aa)
- IspA, Geranylgeranyl pyrophosphate synthase (COG0142; EC 2.5.1.10): ETAA1_RS20715 (WP_238389267.1, 302 aa), ETAA1_RS25775 (WP_202920408.1, 332 aa), ETAA1_RS26545 (WP_145243660.1, 589 aa)
- IspD, 2-C-methyl-D-erythritol 4-phosphate cytidylyltransferase (COG1211; EC 2.7.7.60): ETAA1_RS14085 (WP_145239281.1, 248 aa)
- IspE, 4-diphosphocytidyl-2-C-methyl-D-erythritol 2-phosphate synthase (COG1947; EC 2.7.1.148): ETAA1_RS06750 (WP_202920708.1, 316 aa)
- IspF, 2-C-methyl-D-erythritol 2,4-cyclodiphosphate synthase (COG0245; EC 4.6.1.12): ETAA1_RS26400 (WP_145243611.1, 160 aa)
- IspG, 4-hydroxy-3-methylbut-2-enyl diphosphate synthase IspG/GcpE (COG0821; EC 1.17.7.1;EC 1.17.7.3): ETAA1_RS21425 (WP_145242096.1, 398 aa)
- IspH, 4-Hydroxy-3-methylbut-2-enyl diphosphate reductase IspH (COG0761; EC 1.17.7.4): ETAA1_RS24060 (WP_145243036.1, 309 aa)
Not found in this genome: GpsA (COG0240), DAK1 (COG2376), PksG (COG3425), HMG1 (COG1257), ERG12 (COG1577), ERG8 (COG3890), MVD1 (COG3407), Idi (COG1443)
